L-alanine degradation via dehydrogenase pathway in Algoriphagus locisalis

Class: Amino-acid degradation. Proteins placed by automatic annotation (unreviewed entries).

Sub-pathway: NH(3) and pyruvate from L-alanine
Step 1 of 1: alanine dehydrogenase (EC 1.4.1.1). Genes: SAMN04489724_2273 (A0A1I7BBM5)
  L-alanine + NAD(+) + H2O = pyruvate + NH4(+) + NADH + H(+) [RHEA:18405]
